One subsystem of EMBL GEMs Citreicella marina DSM 26424, a genome-scale metabolic model of Citreicella marina DSM 26424: 3 reactions and 5 genes.
The model file names no subsystems; reactions are grouped by the subsystem or pathway that their identifiers have in BiGG, VMH, KEGG or MetaCyc, so a group may be only a fragment of its pathway.

- Crotonoyl-CoA + H+ + NADH => Butanoyl-CoA + NAD+ in the cytosol. Acyl-CoA dehydrogenase (butanoyl-CoA) (EC 1.3.99.2), encoded by WP_089848197.1 or WP_089852533.1.
- H+ + Trans-Hex-2-enoyl-CoA + NADH => Hexanoyl-CoA (n-C6:0CoA) + NAD+ in the cytosol. Acyl-CoA dehydrogenase (hexanoyl-CoA) (EC 1.3.1.44), encoded by WP_089852533.1.
- ATP + CoA + Tetradecanoate (n-C14:0) => AMP + Diphosphate + Tetradecanoyl-CoA (n-C14:0CoA) in the cytosol. Fatty acid  CoA ligase  tetradecanoate, encoded by WP_089848953.1 or WP_089850080.1 or WP_089851508.1.

Subsystem: Fatty Acid Degradation